2-oxosuberate biosynthesis in Methanobrevibacter thaueri

Class: Organic acid metabolism. Proteins placed by automatic annotation (unreviewed entries).

Member: methanogen homoaconitase (EC 4.2.1.114). Genes: dmdB_1 (MBBTH_12350, A0A315XMQ3)
  (2R)-homocitrate = (2R,3S)-homoisocitrate [RHEA:32303]
